Organism: Lactuca sativa
Source: MapMan bin assignment (PLAZA 5.0)

Genes assigned to this bin (5):
Lsat_1_v5_gn_5_99180, Lsat_1_v5_gn_5_179300, Lsat_1_v5_gn_9_12200, Lsat_1_v5_gn_6_22840, Lsat_1_v5_gn_5_32800

MapMan bin: Chromatin organisation > nucleosome remodeling > SWI/SNF chromatin remodeling complexes > plant-specific components > component LUH
Identifier: 12.4.1.3.4
Parent bin: Chromatin organisation > nucleosome remodeling > SWI/SNF chromatin remodeling complexes > plant-specific components
